Pathway: Vitamin B6 metabolism - Chlamydomonas reinhardtii
KEGG pathway cre00750
Organism: Chlamydomonas reinhardtii (Eukaryotes > Plants > Green algae > Chlorophyceae)
Genes are placed on KEGG's reference pathway by orthology. The organism may not use every step.
Only part of this genome's gene assignments is listed here.
Class: Metabolism > Metabolism of cofactors and vitamins

Reactions:
* 2-Oxo-3-hydroxy-4-phosphobutanoate <=> O-Phospho-4-hydroxy-L-threonine. O-Phospho-4-hydroxy-L-threonine + 2-Oxoglutarate <=> 2-Oxo-3-hydroxy-4-phosphobutanoate + L-Glutamate (R05085, EC 2.6.1.52). Catalysed by phosphoserine aminotransferase: CHLRE_07g331550v5.
* Pyridoxine phosphate => Pyridoxal phosphate. Pyridoxine phosphate + Oxygen <=> Hydrogen peroxide + Pyridoxal phosphate (R00278, EC 1.4.3.5). Catalysed by pyridoxamine 5'-phosphate oxidase: CHLRE_02g095100v5; pyridoxal 5'-phosphate synthase / NAD(P)H-hydrate epimerase: CHLRE_08g378200v5.
* D-Ribose 5-phosphate + D-Glyceraldehyde 3-phosphate + L-Glutamine => Pyridoxal phosphate. D-Ribose 5-phosphate + D-Glyceraldehyde 3-phosphate + L-Glutamine <=> Pyridoxal phosphate + L-Glutamate + 3 H2O + Orthophosphate (R10089, EC 4.3.3.6). Catalysed by pyridoxal 5'-phosphate synthase pdxS subunit: CHLRE_15g643550v5; pyridoxal 5'-phosphate synthase pdxT subunit: CHLRE_03g167051v5.
* O-Phospho-4-hydroxy-L-threonine => 4-Hydroxy-L-threonine. O-Phospho-4-hydroxy-L-threonine + H2O <=> 4-Hydroxy-L-threonine + Orthophosphate (R05086, EC 4.2.3.1). Catalysed by threonine synthase: CHLRE_10g451900v5.
* Pyridoxine <=> Pyridoxal. Pyridoxine + NADP+ <=> Pyridoxal + NADPH + H+ (R01708, EC 1.1.1.65). Catalysed by pyridoxine 4-dehydrogenase: CHLRE_04g216350v5.
* Pyridoxal => Pyridoxal phosphate. ATP + Pyridoxal <=> ADP + Pyridoxal phosphate (R00174, EC 2.7.1.35). Catalysed by pyridoxine kinase: CHLRE_03g173800v5.
* Pyridoxine <=> Pyridoxal. Pyridoxine + Oxygen <=> Pyridoxal + Hydrogen peroxide (R01711, EC 1.4.3.5). Catalysed by pyridoxamine 5'-phosphate oxidase: CHLRE_02g095100v5; pyridoxal 5'-phosphate synthase / NAD(P)H-hydrate epimerase: CHLRE_08g378200v5.
* Pyridoxine => Pyridoxine phosphate. ATP + Pyridoxine <=> ADP + Pyridoxine phosphate (R01909, EC 2.7.1.35). Catalysed by pyridoxine kinase: CHLRE_03g173800v5.
* Pyridoxamine phosphate => Pyridoxal phosphate. Pyridoxamine phosphate + H2O + Oxygen <=> Pyridoxal phosphate + Ammonia + Hydrogen peroxide (R00277, EC 1.4.3.5). Catalysed by pyridoxamine 5'-phosphate oxidase: CHLRE_02g095100v5; pyridoxal 5'-phosphate synthase / NAD(P)H-hydrate epimerase: CHLRE_08g378200v5.
* Pyridoxamine <=> Pyridoxal. Pyridoxamine + H2O + Oxygen <=> Pyridoxal + Ammonia + Hydrogen peroxide (R01710, EC 1.4.3.5). Catalysed by pyridoxamine 5'-phosphate oxidase: CHLRE_02g095100v5; pyridoxal 5'-phosphate synthase / NAD(P)H-hydrate epimerase: CHLRE_08g378200v5.
* Pyridoxamine => Pyridoxamine phosphate. ATP + Pyridoxamine <=> ADP + Pyridoxamine phosphate (R02493, EC 2.7.1.35). Catalysed by pyridoxine kinase: CHLRE_03g173800v5.

Modules complete in this genome:
* Pyridoxal phosphate biosynthesis, R5P + glyceraldehyde-3P + glutamine => pyridoxal-P (M00916)
